AGORA2 Paenisporosarcina sp TG 14: Tyrosine metabolism
Organism: Paenisporosarcina sp TG 14
10 reactions and 13 genes.
Reactions are grouped by the subsystem they have in other AGORA2 strains.

reaction | equation | compartment | EC | gene rule | PMID
3-Hydroxyphenylacetate,NADH:oxygen oxidoreductase (3-hydroxylating) | 3-Hydroxyphenylacetate + H+ + NADH + O2 → (3,4-dihydroxyphenyl)acetate + H2O + NAD+ | cytoplasm | 1.14.13.3 | C406_RS0110375 or C406_RS0117185 or C406_RS0109605 | -
3,4-dihydroxyphenylacetate 2,3-dioxygenase | (3,4-dihydroxyphenyl)acetate + O2 → 5-Carboxymethyl-2-hydroxymuconate semialdehyde + H+ | cytoplasm | 1.13.11.15 | C406_RS0110370 | -
4 carboxy 2 hydroxymuconate 6 semialdehyde dehydrogenase | 5-Carboxymethyl-2-hydroxymuconate semialdehyde + H2O + NAD+ → 5-Carboxymethyl-2-hydroxymuconate + 2 H+ + NADH | cytoplasm | 1.1.1.312 | C406_RS0117165 or C406_RS0110380 | -
5 carboxymethyl 2 hydroxymuconate delta isomerase | 5-Carboxymethyl-2-hydroxymuconate ⇌ 5-Carboxy-2-oxohept-3-enedioate | cytoplasm | 5.3.3.10 | C406_RS0110320 | -
5 carboxy 2 oxohept 3 enedioate decarboxylation | 5-Carboxy-2-oxohept-3-enedioate + H+ → 2-Hydroxyhepta-2-4-dienedioate + CO2 | cytoplasm | 4.1.1.68 | C406_RS0110310 or C406_RS0110315 | -
2-hydroxyhepta-2,4-diene-1,7-dioate isomerase | 2-Hydroxyhepta-2-4-dienedioate ⇌ 2-Oxohept-3-ene-1,7-dioate | cytoplasm | 4.1.1.68 | C406_RS0110310 or C406_RS0110315 | -
4-hydroxyphenylacetate,nadh[c]:oxygen oxidoreductase (3-hydroxylating) | 4-hydroxyphenylacetate + H+ + NADH + O2 → (3,4-dihydroxyphenyl)acetate + H2O + NAD+ | cytoplasm | 1.14.13.3 | C406_RS0109605 or C406_RS0110375 or C406_RS0117185 | -
prephenate dehydrogenase | NAD+ + Prephenate → 3-(4-hydroxyphenyl)pyruvate + CO2 + NADH | cytoplasm | 1.3.1.12 | C406_RS0116915 | -
Tyrosine Transaminase | 2-Oxoglutarate + L-tyrosine ⇌ 3-(4-hydroxyphenyl)pyruvate + L-glutamate | cytoplasm | 2.6.1.1, 2.6.1.5, 2.6.1.57, 2.6.1.9 | C406_RS0113735 or C406_RS0117040 or (C406_RS0116910 and C406_RS0116910) | -
PrephenateNADP+ oxidoreductase(decarboxylating) | NADP+ + Prephenate → 3-(4-hydroxyphenyl)pyruvate + CO2 + NADPH | cytoplasm | 1.3.1.13 | C406_RS0116915 | -